Protein lipoylation via exogenous pathway in Duncaniella muris

Class: Protein modification. Proteins placed by automatic annotation (unreviewed entries).

Sub-pathway: protein N(6)-(lipoyl)lysine from lipoate
Step 1 of 2: lipoate--protein ligase (EC 6.3.1.20). Genes: C5O23_02630 (A0A2V1ILV1)
  L-lysyl-[lipoyl-carrier protein] + (R)-lipoate + ATP = N(6)-[(R)-lipoyl]-L-lysyl-[lipoyl-carrier protein] + AMP + diphosphate + H(+) [RHEA:49288]
